Pathway: Bacterial chemotaxis - Paenibacillus sonchi
KEGG pathway pson02030
Organism: Paenibacillus sonchi (Prokaryotes > Bacteria > Bacilli > Paenibacillus)
Derived from the reference map by orthology, which does not show that the pathway is active here.
Class: Cellular Processes > Cell motility

## Interactions and regulation (reference wiring, genes placed by orthology)
* JI735_23615 [cheA]/JI735_28020 [cheA] activates JI735_28070 [cheY] and cheB by phosphorylation.
* cheB activates and inhibits JI735_01395 [mcp] group (JI735_01395 [mcp], JI735_04650 [mcp], JI735_06695 [mcp], JI735_11170 [mcp], JI735_13850 [mcp], JI735_14980 [mcp], JI735_15765 [mcp], JI735_17685 [mcp], JI735_18225 [mcp], JI735_18290 [mcp], JI735_19055 [mcp], JI735_21050 [mcp], JI735_21250 [mcp], JI735_26090 [mcp], JI735_28705 [mcp], JI735_29290 [mcp], JI735_29430 [mcp], JI735_29435 [mcp]) by demethylation.
* JI735_01395 [mcp] group activates the complex of JI735_28015 [cheW]/JI735_29285 [cheW] + JI735_23615 [cheA]/JI735_28020 [cheA].
* JI735_28070 [cheY] acts indirectly on the complex of fliY + fliM + fliG.
* JI735_28070 [cheY] dissociates from JI735_28010 [cheC].
* JI735_28010 [cheC] binds JI735_28005 [cheD].
* JI735_28005 [cheD] activates JI735_01395 [mcp] group.
* The complex of fliY + fliM + fliG acts indirectly on the complex of motA/JI735_05860 [motA] + motB/JI735_05870 [motB].
* JI735_04375 [cheR]/JI735_30150 [cheR] activates and inhibits JI735_01395 [mcp] group by methylation.
* JI735_03055 [cheX] inhibits JI735_28070 [cheY] by dephosphorylation.
* fliY inhibits JI735_28070 [cheY] by dephosphorylation.
* D-Ribose activates JI735_26945 [rbsB]/JI735_29780 [rbsB].
* D-Galactose activates JI735_29775 [mglB].

## Genes
* JI735_01395: methyl-accepting chemotaxis protein [K03406]
* JI735_04650: methyl-accepting chemotaxis protein [K03406]
* JI735_06695: methyl-accepting chemotaxis protein [K03406]
* JI735_11170: methyl-accepting chemotaxis protein [K03406]
* JI735_13850: methyl-accepting chemotaxis protein [K03406]
* JI735_14980: HAMP domain-containing protein [K03406]
* JI735_15765: methyl-accepting chemotaxis protein [K03406]
* JI735_17685: methyl-accepting chemotaxis protein [K03406]
* JI735_18225: methyl-accepting chemotaxis protein [K03406]
* JI735_18290: methyl-accepting chemotaxis protein [K03406]
* JI735_19055: methyl-accepting chemotaxis protein [K03406]
* JI735_21050: methyl-accepting chemotaxis protein [K03406]
* JI735_21250: methyl-accepting chemotaxis protein [K03406]
* JI735_26090: methyl-accepting chemotaxis protein [K03406]
* JI735_28705: HAMP domain-containing protein [K03406]
* JI735_29290: methyl-accepting chemotaxis protein [K03406]
* JI735_29430: hypothetical protein [K03406]
* JI735_29435: methyl-accepting chemotaxis protein [K03406]
* JI735_26945: substrate-binding domain-containing protein [K10439]
* JI735_29780: substrate-binding domain-containing protein [K10439]
* JI735_29775: galactose ABC transporter substrate-binding protein [K10540]
* JI735_23615: CHASE3 domain-containing protein [K03407; EC 2.7.13.3]
* JI735_28020: chemotaxis protein CheA [K03407; EC 2.7.13.3]
* JI735_28015: chemotaxis protein CheW [K03408]
* JI735_29285: purine-binding chemotaxis protein CheW [K03408]
* JI735_28070: response regulator [K03413]
* JI735_28010: chemotaxis protein CheC [K03410]
* JI735_03055: chemotaxis protein CheX [K03409]
* cheB (JI735_28025): chemotaxis-specific protein-glutamate methyltransferase CheB [K03412; EC 3.1.1.61, 3.5.1.44]
* JI735_28005: chemotaxis protein CheD [K03411; EC 3.5.1.44]
* JI735_04375: protein-glutamate O-methyltransferase CheR [K00575; EC 2.1.1.80]
* JI735_30150: protein-glutamate O-methyltransferase CheR [K00575; EC 2.1.1.80]
* fliG (JI735_28135): flagellar motor switch protein FliG [K02410]
* fliM (JI735_28080): flagellar motor switch protein FliM [K02416]
* fliY (JI735_28075): flagellar motor switch phosphatase FliY [K02417]
* JI735_05860: flagellar motor protein [K02556]
* motA (JI735_09125): flagellar motor stator protein MotA [K02556]
* JI735_05870: OmpA family protein [K02557]
* motB (JI735_09120): flagellar motor protein MotB [K02557]
